Organism: Coffea canephora
Source: PlantRegMap
Method: promoter scan with the factor's binding motif, no further support

Genes with the motif in their promoter (120):
Cc00_g00950, Cc00_g01640, Cc00_g02560, Cc00_g04050, Cc00_g06720, Cc00_g07150, Cc00_g10210, Cc00_g12140, Cc00_g14860, Cc00_g19880, Cc00_g22550, Cc00_g25950, Cc00_g29330, Cc00_g30000, Cc00_g32810, Cc00_g35140, Cc01_g06730, Cc01_g09430, Cc01_g11450, Cc01_g12660, Cc01_g12760, Cc01_g13060, Cc01_g13090, Cc01_g13860, Cc01_g16960,
Cc01_g17080, Cc01_g18100, Cc01_g18110, Cc01_g18540, Cc02_g06970, Cc02_g07000, Cc02_g08800, Cc02_g16650, Cc02_g19600, Cc02_g24050, Cc02_g24940, Cc02_g25420, Cc02_g30700, Cc02_g32560, Cc02_g33360, Cc02_g37180, Cc02_g38270, Cc03_g00300, Cc03_g02310, Cc03_g03010, Cc03_g03430, Cc03_g04050, Cc03_g06520, Cc03_g08760, Cc03_g09930,
Cc03_g10320, Cc03_g10800, Cc03_g16160, Cc04_g00740, Cc04_g01210, Cc04_g02100, Cc04_g02410, Cc04_g03270, Cc04_g05140, Cc04_g08040, Cc04_g08970, Cc04_g14770, Cc04_g15230, Cc04_g15750, Cc04_g16490, Cc05_g00440, Cc05_g05520, Cc05_g07970, Cc05_g13690, Cc05_g13720, Cc05_g14780, Cc05_g15710, Cc05_g16390, Cc06_g01190, Cc06_g02210,
Cc06_g02490, Cc06_g09710, Cc06_g12890, Cc06_g21850, Cc07_g02940, Cc07_g04060, Cc07_g05520, Cc07_g07830, Cc07_g08110, Cc07_g08510, Cc07_g09570, Cc07_g13720, Cc07_g13990, Cc07_g14340, Cc07_g16610, Cc07_g18910, Cc07_g20260, Cc08_g07540, Cc08_g08540, Cc08_g08620, Cc08_g09170, Cc08_g11000, Cc08_g11880, Cc08_g13360, Cc08_g14210,
Cc08_g14220, Cc08_g16130, Cc09_g03350, Cc09_g05840, Cc10_g00100, Cc10_g01000, Cc10_g02410, Cc10_g02600, Cc10_g02940, Cc10_g03550, Cc10_g03960, Cc10_g04500, Cc10_g06550, Cc10_g08860, Cc10_g14100, Cc10_g14110, Cc11_g04840, Cc11_g04850, Cc11_g10210, Cc11_g12630

Regulon: Cc03_g01230 targets
